A KEGG organism pathway
Organism: Prunus avium (sweet cherry) (Eukaryotes > Plants > Eudicots > Rose family)
Derived from the reference map by orthology, which does not show that the pathway is active here.

Reaction sequence 1
(1) L-Glutamate => 4-Aminobutanoate. L-Glutamate <=> 4-Aminobutanoate + CO2 (R00261, EC 4.1.1.15). Catalysed by glutamate decarboxylase: 110746783, 110762750, 110765083, 110765085.
(2) 4-Aminobutanoate <=> Succinate semialdehyde. 4-Aminobutanoate + Pyruvate <=> Succinate semialdehyde + L-Alanine (R10178, EC 2.6.1.96). Catalysed by 4-aminobutyrate---pyruvate transaminase: POP2 (110768720).
(3) Succinate semialdehyde => Succinate. Succinate semialdehyde + NAD+ + H2O <=> Succinate + NADH + H+ (R00713, EC 1.2.1.24). Catalysed by succinate-semialdehyde dehydrogenase, mitochondrial: ALDH5F1 (110770542).

Reaction sequence 2 (genes listed for only part of it)
(1) Acetyl-CoA <=> Acetoacetyl-CoA. 2 Acetyl-CoA <=> CoA + Acetoacetyl-CoA (R00238, EC 2.3.1.9). Catalysed by acetyl-CoA C-acetyltransferase: 110749972, AACT1 (110768585).
(2) Acetoacetyl-CoA + Acetyl-CoA => (S)-3-Hydroxy-3-methylglutaryl-CoA. (S)-3-Hydroxy-3-methylglutaryl-CoA + CoA <=> Acetyl-CoA + H2O + Acetoacetyl-CoA (R01978, EC 2.3.3.10). Catalysed by hydroxymethylglutaryl-CoA synthase: HMGS (110747661).
(3) (S)-3-Hydroxy-3-methylglutaryl-CoA => Acetoacetate + Acetyl-CoA. (S)-3-Hydroxy-3-methylglutaryl-CoA <=> Acetyl-CoA + Acetoacetate (R01360, EC 4.1.3.4). Catalysed by hydroxymethylglutaryl-CoA lyase: 110751707, 110756517.
(4) Acetoacetate <=> (R)-3-Hydroxybutanoate. Reaction R01361. No gene is listed for this step.
(5) From the product of step 3: Acetoacetate => Acetone. Reaction R01366. No gene is listed for this step.

Further reactions
Pyruvate => (S)-2-Acetolactate. (S)-2-Acetolactate + CO2 <=> 2 Pyruvate (R00226, EC 2.2.1.6). Catalysed by acetolactate synthase I/II/III large subunit: 110754950, 110755927; acetolactate synthase I/III small subunit: 110756102, 110756914.
Butanoic acid => Butanoyl-CoA. ATP + Butanoic acid + CoA <=> AMP + Diphosphate + Butanoyl-CoA (R01176, EC 6.2.1.2). Catalysed by acetate/butyrate---CoA ligase: AAE7 (110763740).
Crotonoyl-CoA <=> (S)-3-Hydroxybutanoyl-CoA. (S)-3-Hydroxybutanoyl-CoA <=> Crotonoyl-CoA + H2O (R03026, EC 4.2.1.17). Catalysed by enoyl-CoA hydratase: ECHIA (110752459).
(S)-3-Hydroxybutanoyl-CoA <=> Acetoacetyl-CoA. (S)-3-Hydroxybutanoyl-CoA + NADP+ <=> Acetoacetyl-CoA + NADPH + H+ (R01976, EC 1.1.1.157). Catalysed by 3-hydroxybutyryl-CoA dehydrogenase: 110745444.
2-Oxoglutarate => 2-Hydroxyglutarate. 2-Hydroxyglutarate + FAD <=> 2-Oxoglutarate + FADH2 (R03534, EC 1.1.99.2). Catalysed by 2-hydroxyglutarate dehydrogenase: 110772356.
4-Hydroxybutanoic acid <=> Succinate semialdehyde. 4-Hydroxybutanoic acid + NADP+ <=> Succinate semialdehyde + H+ + NADPH (R09281, EC 1.1.1.-). Catalysed by glyoxylate/succinic semialdehyde reductase: GLYR2 (110759436), GLYR1 (110770310).

This pathway is Butanoate metabolism - Prunus avium (sweet cherry).
KEGG pathway pavi00650
Class: Metabolism > Carbohydrate metabolism

Modules complete in this genome
GABA (gamma-Aminobutyrate) shunt (M00027)
